Protein lipoylation via endogenous pathway in Mariniblastus fucicola

Class: Protein modification. Proteins placed by automatic annotation (unreviewed entries).

Sub-pathway: protein N(6)-(lipoyl)lysine from octanoyl-[acyl-carrier-protein]
Step 2 of 2: lipoyl synthase (EC 2.8.1.8). Genes: lipA (MFFC18_38940, A0A5B9PCE8)
  [[Fe-S] cluster scaffold protein carrying a second [4Fe-4S](2+) cluster] + N(6)-octanoyl-L-lysyl-[protein] + 2 oxidized [2Fe-2S]-[ferredoxin] + 2 S-adenosyl-L-methionine + 4 H(+) = [[Fe-S] cluster scaffold protein] + N(6)-[(R)-dihydrolipoyl]-L-lysyl-[protein] + 4 Fe(3+) + 2 hydrogen sulfide + 2 5'-deoxyadenosine + 2 L-methionine + 2 reduced [2Fe-2S]-[ferredoxin] [RHEA:16585]
